EMBL GEMs Nocardia speluncae NBRC 108251: Cofactor and Prosthetic Group Biosynthesis
Organism: Nocardia speluncae NBRC 108251
116 reactions and 119 genes.
The model file names no subsystems; reactions are grouped by the subsystem or pathway that their identifiers have in BiGG, VMH, KEGG or MetaCyc, so a group may be only a fragment of its pathway.

- Chorismate + L-Glutamine -> 4-amino-4-deoxychorismate + L-Glutamate in the cytosol. 4-amino-4-deoxychorismate synthase (EC 2.6.1.85), no gene assigned.
- 4-amino-4-deoxychorismate -> 4-Aminobenzoate + H+ + Pyruvate in the cytosol. 4-aminobenzoate synthase (EC 4.1.3.38), encoded by WP_068037298.1 or WP_068045405.1.
- 4-Aminobenzoate + 6-hydroxymethyl-dihydropterin pyrophosphate -> Dihydropteroate + Diphosphate in the cytosol. Dihydropteroate synthase (EC 2.5.1.15), encoded by WP_068043317.1 or WP_068045938.1.
- ATP + Dihydropteroate + L-Glutamate -> ADP + 7,8-Dihydrofolate + H+ + Phosphate in the cytosol. Dihydrofolate synthase (EC 6.3.2.17), encoded by WP_068046940.1.
- 7,8-Dihydrofolate + H+ + Nicotinamide adenine dinucleotide phosphate - reduced <-> Nicotinamide adenine dinucleotide phosphate + 5,6,7,8-Tetrahydrofolate in the cytosol. Dihydrofolate reductase (EC 1.5.1.3), encoded by WP_068050335.1.
- Glyceraldehyde 3-phosphate + H+ + Pyruvate -> CO2 + 1-deoxy-D-xylulose 5-phosphate in the cytosol. 1-deoxy-D-xylulose 5-phosphate synthase (EC 2.2.1.7), encoded by WP_068037632.1.
- 1-deoxy-D-xylulose 5-phosphate + H+ + Nicotinamide adenine dinucleotide phosphate - reduced -> 2-C-methyl-D-erythritol 4-phosphate + Nicotinamide adenine dinucleotide phosphate in the cytosol. 1-deoxy-D-xylulose reductoisomerase (EC 1.1.1.267), encoded by WP_068042678.1.
- 2-C-methyl-D-erythritol 4-phosphate + CTP + H+ -> 4-(cytidine 5'-diphospho)-2-C-methyl-D-erythritol + Diphosphate in the cytosol. 2-C-methyl-D-erythritol 4-phosphate cytidylyltransferase (EC 2.7.7.60), encoded by WP_068045732.1.
- 4-(cytidine 5'-diphospho)-2-C-methyl-D-erythritol + ATP -> 2-phospho-4-(cytidine 5'-diphospho)-2-C-methyl-D-erythritol + ADP + H+ in the cytosol. 4-(cytidine 5'-diphospho)-2-C-methyl-D-erythritol kinase (EC 2.7.1.148), encoded by WP_084471137.1.
- 2-phospho-4-(cytidine 5'-diphospho)-2-C-methyl-D-erythritol -> 2-C-methyl-D-erythritol 2,4-cyclodiphosphate + CMP in the cytosol. 2-C-methyl-D-erythritol 2,4-cyclodiphosphate synthase (EC 4.6.1.12), encoded by WP_068045907.1.
- 2-C-methyl-D-erythritol 2,4-cyclodiphosphate + Nicotinamide adenine dinucleotide - reduced -> 1-hydroxy-2-methyl-2-(E)-butenyl 4-diphosphate + H2O + Nicotinamide adenine dinucleotide in the cytosol. 2C-methyl-D-erythritol 2,4 cyclodiphosphate dehydratase, encoded by WP_068037676.1 or WP_068042683.1.
- H+ + 1-hydroxy-2-methyl-2-(E)-butenyl 4-diphosphate + Nicotinamide adenine dinucleotide - reduced -> Dimethylallyl diphosphate + H2O + Nicotinamide adenine dinucleotide in the cytosol. 1-hydroxy-2-methyl-2-(E)-butenyl 4-diphosphate reductase (dmpp) (EC 1.17.1.2), encoded by WP_068038411.1 or WP_068043193.1.
- Dimethylallyl diphosphate + Isopentenyl diphosphate -> Geranyl diphosphate + Diphosphate in the cytosol. Dimethylallyltranstransferase (EC 2.5.1.1), encoded by WP_084470827.1 or WP_084471522.1.
- Geranyl diphosphate + Isopentenyl diphosphate -> Farnesyl diphosphate + Diphosphate in the cytosol. Geranyltranstransferase (EC 2.5.1.10), encoded by WP_068043139.1 or WP_068048749.1 or WP_084470827.1.
- Farnesyl diphosphate + 5 Isopentenyl diphosphate -> All-trans-Octaprenyl diphosphate + 5 Diphosphate in the cytosol. Octaprenyl pyrophosphate synthase (EC 2.5.1.90), encoded by WP_068044481.1.
- 1,4-Dihydroxy-2-naphthoate + All-trans-Octaprenyl diphosphate -> 2-Demethylmenaquinone 8 + CO2 + H+ + Diphosphate in the cytosol. 1,4-dihydroxy-2-naphthoate octaprenyltransferase, encoded by WP_068044446.1.
- 2-Demethylmenaquinone 8 + S-Adenosyl-L-methionine -> S-Adenosyl-L-homocysteine + H+ + Menaquinone 8 in the cytosol. S-adenosylmethione:2-demethylmenaquinone methyltransferase, encoded by WP_068044949.1 or WP_084470884.1.
- Isopentenyl diphosphate <-> Dimethylallyl diphosphate in the cytosol. Isopentenyl-diphosphate D-isomerase (EC 5.3.3.2), encoded by WP_068048746.1.
- H+ + 1-hydroxy-2-methyl-2-(E)-butenyl 4-diphosphate + Nicotinamide adenine dinucleotide - reduced -> H2O + Isopentenyl diphosphate + Nicotinamide adenine dinucleotide in the cytosol. 1-hydroxy-2-methyl-2-(E)-butenyl 4-diphosphate reductase (ipdp) (EC 1.17.1.2), encoded by WP_068038411.1 or WP_068043193.1.
- 1-deoxy-D-xylulose 5-phosphate + Nicotinamide adenine dinucleotide + O-Phospho-4-hydroxy-L-threonine -> CO2 + H+ + 2 H2O + Nicotinamide adenine dinucleotide - reduced + Pyridoxine 5'-phosphate + Phosphate in the cytosol. Pyridoxine 5'-phosphate synthase, no gene assigned.
- O2 + Pyridoxine 5'-phosphate -> Hydrogen peroxide + Pyridoxal 5'-phosphate in the cytosol. Pyridoxine 5'-phosphate oxidase (EC 1.4.3.5), encoded by WP_068040714.1.
- D-Alanine + Pyridoxal 5'-phosphate -> Pyridoxamine 5'-phosphate + Pyruvate in the cytosol. D-alanine transaminase, no gene assigned.
- H2O + Pyridoxamine 5'-phosphate -> Phosphate + Pyridoxamine in the cytosol. Hypothetical enyme (EC 3.1.3.74), encoded by WP_068044275.1.
- H2O + O2 + Pyridoxamine 5'-phosphate -> Hydrogen peroxide + Ammonium + Pyridoxal 5'-phosphate in the cytosol. Pyridoxamine 5'-phosphate oxidase (EC 1.4.3.5), encoded by WP_068040714.1.
- H2O + Pyridoxal 5'-phosphate -> Phosphate + Pyridoxal in the cytosol. Pyridoxal 5-phosphate phosphatase (EC 3.1.3.74), encoded by WP_068044275.1 or WP_068045017.1.
- ATP + Pyridoxal -> ADP + H+ + Pyridoxal 5'-phosphate in the cytosol. Pyridoxal kinase (EC 2.7.1.35), no gene assigned.
- H2O + Pyridoxine 5'-phosphate -> Phosphate + Pyridoxine in the cytosol. Pyridoxine 5-phosphate phosphatase (EC 3.1.3.74), encoded by WP_068044275.1.
- ATP + L-Cysteine + 1-deoxy-D-xylulose 5-phosphate + L-Tyrosine -> 4-Methyl-5-(2-phosphoethyl)-thiazole + L-Alanine + AMP + CO2 + H+ + H2O + Diphosphate + 4-Hydroxy-benzyl alcohol in the cytosol. Thiazole phosphate synthesis, encoded by WP_068044062.1 or WP_068044066.1.
- 2-Methyl-4-amino-5-hydroxymethylpyrimidine diphosphate + 4-Methyl-5-(2-phosphoethyl)-thiazole + H+ -> Diphosphate + Thiamin monophosphate in the cytosol. Thiamine-phosphate diphosphorylase (EC 2.5.1.3), encoded by WP_068044298.1.
- ATP + Thiamin monophosphate -> ADP + Thiamine diphosphate in the cytosol. Thiamine-phosphate kinase (EC 2.7.4.16), encoded by WP_068042510.1.
- 2-Oxoglutarate + H+ + Thiamine diphosphate -> CO2 + Succinate semialdehyde-thiamin diphosphate anion in the cytosol. 2-oxoglutarate decarboxylase (EC 4.1.1.71), encoded by WP_068044459.1.
- Isochorismate + Succinate semialdehyde-thiamin diphosphate anion -> 2-Succinyl-6-hydroxy-2,4-cyclohexadiene-1-carboxylate + Pyruvate + Thiamine diphosphate in the cytosol. 2-succinyl-6-hydroxy-2,4-cyclohexadiene 1-carboxylate synthase, encoded by WP_068044459.1.
- 2-Succinyl-6-hydroxy-2,4-cyclohexadiene-1-carboxylate -> H2O + O-Succinylbenzoate in the cytosol. O-succinylbenzoate-CoA synthase (EC 4.2.1.113), encoded by WP_068049437.1.
- ATP + Coenzyme A + O-Succinylbenzoate -> AMP + Diphosphate + O-Succinylbenzoyl-CoA in the cytosol. O-succinylbenzoate-CoA ligase (EC 6.2.1.26), encoded by WP_068037484.1 or WP_068044450.1.
- O-Succinylbenzoyl-CoA -> Coenzyme A + 1,4-Dihydroxy-2-naphthoate in the cytosol. Naphthoate synthase (EC 4.1.3.36), encoded by WP_068044454.1 or WP_084471460.1.
- H2O + Thiamine diphosphate -> H+ + Phosphate + Thiamin monophosphate in the cytosol. Thiamin pyrophosphatase (EC 3.6.1.15), encoded by WP_068043498.1.
- ATP + L-Glutamate + TRNA (Glu) -> AMP + L-Glutamyl-tRNA(Glu) + Diphosphate in the cytosol. Glutamyl-tRNA synthetase (EC 6.1.1.24), encoded by WP_084471331.1.
- L-Glutamyl-tRNA(Glu) + H+ + Nicotinamide adenine dinucleotide phosphate - reduced -> L-Glutamate 1-semialdehyde + Nicotinamide adenine dinucleotide phosphate + TRNA (Glu) in the cytosol. Glutamyl-tRNA reductase (EC 1.2.1.70), encoded by WP_068044409.1.
- L-Glutamate 1-semialdehyde <-> 5-Amino-4-oxopentanoate in the cytosol. Glutamate-1-semialdehyde aminotransferase (EC 5.4.3.8), encoded by WP_084471263.1.
- 2 5-Amino-4-oxopentanoate -> H+ + 2 H2O + Porphobilinogen in the cytosol. Porphobilinogen synthase (EC 4.2.1.24), encoded by WP_068044413.1.
- H2O + 4 Porphobilinogen -> Hydroxymethylbilane + 4 Ammonium in the cytosol. Hydroxymethylbilane synthase (EC 4.3.1.8), encoded by WP_068045011.1 or WP_084471261.1.
- Hydroxymethylbilane -> H2O + Uroporphyrinogen III in the cytosol. Uroporphyrinogen-III synthase (EC 4.2.1.75), encoded by WP_068044411.1.
- 2 S-Adenosyl-L-methionine + Uroporphyrinogen III -> 2 S-Adenosyl-L-homocysteine + Dihydrosirohydrochlorin + H+ in the cytosol. Uroporphyrinogen methyltransferase (EC 2.1.1.107), encoded by WP_068042722.1.
- Dihydrosirohydrochlorin + Nicotinamide adenine dinucleotide -> H+ + Nicotinamide adenine dinucleotide - reduced + Sirohydrochlorin in the cytosol. Sirohydrochlorin dehydrogenase (NAD) (EC 1.3.1.76), encoded by WP_068042722.1.
- Fe2+ + Sirohydrochlorin -> 3 H+ + Siroheme in the cytosol. Sirohydrochlorin ferrochelatase (EC 4.99.1.4), encoded by WP_068042722.1.
- Dihydrosirohydrochlorin + Nicotinamide adenine dinucleotide -> H+ + Nicotinamide adenine dinucleotide - reduced + Sirohydrochlorin 2 in the cytosol. SHCHD3, encoded by WP_068042722.1.
- 4 H+ + Uroporphyrinogen III -> 4 CO2 + Coproporphyrinogen III in the cytosol. Uroporphyrinogen decarboxylase (uroporphyrinogen III) (EC 4.1.1.37), encoded by WP_068037626.1.
- Coproporphyrinogen III + 2 H+ + O2 -> 2 CO2 + 2 H2O + Protoporphyrinogen IX in the cytosol. Coproporphyrinogen oxidase (O2 required) (EC 1.3.3.3), encoded by WP_084471433.1.
- 1.5 O2 + Protoporphyrinogen IX -> 3 H2O + Protoporphyrin in the cytosol. Protoporphyrinogen oxidase (aerobic) (EC 1.3.3.4), encoded by WP_068037624.1 or WP_068041544.1.
- Fe2+ + Protoporphyrin -> 2 H+ + Protoheme in the cytosol. Ferrochelatase (EC 4.99.1.1), encoded by WP_068035877.1.
- L-Glutamate + 2-Oxo-3-hydroxy-4-phosphobutanoate <-> 2-Oxoglutarate + O-Phospho-4-hydroxy-L-threonine in the cytosol. O-Phospho-4-hydroxy-L-threonine:2-oxoglutarate aminotransferase (EC 2.6.1.52), encoded by WP_068040710.1.
- H2O + O-Phospho-4-hydroxy-L-threonine -> 4-Hydroxy-L-threonine + Phosphate in the cytosol. 4-Hydroxy-L-threonine synthase (EC 4.2.3.1), encoded by WP_068041692.1.
- 4-Hydroxy-L-threonine + ATP -> ADP + H+ + O-Phospho-4-hydroxy-L-threonine in the cytosol. 4-Hydroxy-L-threonine kinase (EC 2.7.1), no gene assigned.
- 2-Demethylmenaquinol 8 + S-Adenosyl-L-methionine -> S-Adenosyl-L-homocysteine + H+ + Menaquinol 8 in the cytosol. S-adenosylmethione:2-demthylmenaquinole methyltransferase (menaquinone 8) (EC 2.1.1.163), encoded by WP_068044344.1 or WP_084470884.1.
- 5-amino-1-(5-phospho-D-ribosyl)imidazole + H2O + Nicotinamide adenine dinucleotide -> 4-Amino-2-methyl-5-phosphomethylpyrimidine + 2 Formate + 3 H+ + Nicotinamide adenine dinucleotide - reduced in the cytosol. 4-amino-2-methyl-5-phosphomethylpyrimidine synthetase, encoded by WP_040789276.1.
- 4-Amino-2-methyl-5-phosphomethylpyrimidine + ATP -> 2-Methyl-4-amino-5-hydroxymethylpyrimidine diphosphate + ADP in the cytosol. Phosphomethylpyrimidine kinase (EC 2.7.4.7), encoded by WP_068044143.1.
- 2-Methyl-4-amino-5-hydroxymethylpyrimidine diphosphate + H2O -> 4-Amino-2-methyl-5-phosphomethylpyrimidine + H+ + Phosphate in the cytosol. 2-Methyl-4-amino-5-hydroxymethylpyrimidine diphosphatase, encoded by WP_068043498.1.
- 5-Amino-6-(5'-phosphoribosylamino)uracil + H+ + Nicotinamide adenine dinucleotide phosphate - reduced -> 5-Amino-6-(5'-phosphoribitylamino)uracil + Nicotinamide adenine dinucleotide phosphate in the cytosol. 5-amino-6-(5-phosphoribosylamino)uracil reductase (EC 1.1.1.193), encoded by WP_068037613.1.
- 5-Amino-6-(5'-phosphoribitylamino)uracil + H2O -> 4-(1-D-Ribitylamino)-5-aminouracil + Phosphate in the cytosol. Pyrimidine phosphatase (EC 3.1.3.-), no gene assigned.
- 4-(1-D-Ribitylamino)-5-aminouracil + 3,4-dihydroxy-2-butanone 4-phosphate -> 6,7-Dimethyl-8-(1-D-ribityl)lumazine + 2 H2O + Phosphate in the cytosol. Riboflavin synthase (EC 2.5.1.78), encoded by WP_068047568.1 or (WP_068037196.1 and WP_068037200.1).
- 2 6,7-Dimethyl-8-(1-D-ribityl)lumazine -> 4-(1-D-Ribitylamino)-5-aminouracil + Riboflavin in the cytosol. Riboflavin synthase (EC 2.5.1.9), encoded by WP_068047568.1 or (WP_068037196.1 and WP_068037200.1).
- ATP + Riboflavin -> ADP + FMN + H+ in the cytosol. Riboflavin kinase (EC 2.7.1.26), encoded by WP_068036899.1 or WP_084471658.1.
- ATP + FMN + H+ -> Flavin adenine dinucleotide oxidized + Diphosphate in the cytosol. FMN adenylyltransferase (EC 2.7.7.2), encoded by WP_084471658.1.
- FMN + H+ + Nicotinamide adenine dinucleotide - reduced -> Reduced FMN + Nicotinamide adenine dinucleotide in the cytosol. FMN reductase (EC 1.5.1.42), encoded by WP_068035546.1 or WP_068040940.1 or WP_068045637.1 or WP_068049550.1.
- FMN + H+ + Nicotinamide adenine dinucleotide phosphate - reduced -> Reduced FMN + Nicotinamide adenine dinucleotide phosphate in the cytosol. FMN reductase (EC 1.5.1.39), encoded by WP_068035546.1 or WP_068040940.1 or WP_068049550.1.
- L-Aspartate + H+ -> Beta-Alanine + CO2 in the cytosol. Aspartate 1-decarboxylase (EC 4.1.1.15), encoded by WP_068045769.1.
- Beta-Alanine + ATP + (R)-Pantoate -> AMP + H+ + (R)-Pantothenate + Diphosphate in the cytosol. Pantothenate synthase (EC 6.3.2.1), encoded by WP_068045772.1.
- ATP + (R)-Pantothenate -> D-4'-Phosphopantothenate + ADP + H+ in the cytosol. Pantothenate kinase (EC 2.7.1.33), encoded by WP_068043141.1 or WP_068045766.1.
- D-4'-Phosphopantothenate + CTP + L-Cysteine -> N-((R)-4-Phosphopantothenoyl)-L-cysteine + CMP + H+ + Diphosphate in the cytosol. Phosphopantothenate-cysteine ligase (EC 6.3.2.5), encoded by WP_068037224.1.
- N-((R)-4-Phosphopantothenoyl)-L-cysteine + H+ -> CO2 + Pantetheine 4'-phosphate in the cytosol. Phosphopantothenoylcysteine decarboxylase (EC 4.1.1.36), encoded by WP_068037224.1.
- ATP + H+ + Pantetheine 4'-phosphate -> Dephospho-CoA + Diphosphate in the cytosol. Pantetheine-phosphate adenylyltransferase (EC 2.7.7.3), encoded by WP_068042527.1.
- ATP + Dephospho-CoA -> ADP + Coenzyme A + H+ in the cytosol. Dephospho-CoA kinase (EC 2.7.1.24), encoded by WP_084470800.1.
- L-Aspartate + Fumarate -> H+ + Iminoaspartate + Succinate in the cytosol. L-aspartate oxidase (EC 1.5.99), encoded by WP_084470835.1.
- Dihydroxyacetone phosphate + Iminoaspartate -> 2 H2O + Phosphate + Quinolinate in the cytosol. Quinolinate synthase (EC 2.5.1.72), encoded by WP_068038631.1.
- 2 H+ + 5-Phospho-alpha-D-ribose 1-diphosphate + Quinolinate -> CO2 + Nicotinate D-ribonucleotide + Diphosphate in the cytosol. Nicotinate-nucleotide diphosphorylase (carboxylating) (EC 2.4.2.19), encoded by WP_068038628.1.
- L-Aspartate + O2 -> H+ + Hydrogen peroxide + Iminoaspartate in the cytosol. L-aspartate oxidase (EC 1.4.3.16), encoded by WP_068035564.1.
- L-Cysteine + Dethiobiotin -> L-Alanine + Biotin + 2 H+ in the cytosol. Biotin synthase (ala-L producing), encoded by WP_068038640.1.
- Dethiobiotin + 2 Sulfur <-> Biotin + Hydrogen sulfide in the cytosol. Biotin synthase (EC 2.8.1.6), encoded by WP_068038640.1.
- ATP + Cobinamide + H+ <-> Adenosyl cobinamide + Inorganic triphosphate in the cytosol. Cobinamide adenyltransferase (EC 2.5.1.17), encoded by WP_068042708.1.
- ATP + Cob(I)alamin + H+ <-> Adenosylcobalamin + Inorganic triphosphate in the cytosol. Cob(I)alamin adenosyltransferase (EC 2.5.1.17), encoded by WP_068042708.1.
- ATP + Cobinamide + H2O -> Adenosyl cobinamide + Phosphate + Diphosphate in the cytosol. Cobinamide adenyltransferase, no gene assigned.
- ATP + Cob(I)alamin + H2O -> Adenosylcobalamin + Phosphate + Diphosphate in the cytosol. Cob(I)alamin adenosyltransferase (EC 2.5.1.17), no gene assigned.
- D-Ribulose 5-phosphate -> 3,4-dihydroxy-2-butanone 4-phosphate + Formate + H+ in the cytosol. 3,4-Dihydroxy-2-butanone-4-phosphate synthase (EC 4.1.99.12), encoded by WP_068035802.1.
- D-Erythrose 4-phosphate + H2O + Nicotinamide adenine dinucleotide <-> 4-Phospho-D-erythronate + 2 H+ + Nicotinamide adenine dinucleotide - reduced in the cytosol. Erythrose 4-phosphate dehydrogenase (EC 1.2.1.72), no gene assigned.
- 4-Phospho-D-erythronate + Nicotinamide adenine dinucleotide <-> H+ + Nicotinamide adenine dinucleotide - reduced + 2-Oxo-3-hydroxy-4-phosphobutanoate in the cytosol. Erythronate 4-phosphate (4per) dehydrogenase (EC 1.1.1.290), no gene assigned.
- Flavin adenine dinucleotide oxidized + H+ + Nicotinamide adenine dinucleotide - reduced -> Flavin adenine dinucleotide reduced + Nicotinamide adenine dinucleotide in the cytosol. FAD reductase (EC 1.5.1.45), encoded by WP_068046645.1.
- ATP + GDP -> AMP + H+ + Guanosine 3',5'-bis(diphosphate) in the cytosol. GDP diphosphokinase (EC 2.7.6.5), no gene assigned.
- H2O + Guanosine 3',5'-bis(diphosphate) -> GDP + Diphosphate in the cytosol. Guanosine-3',5'-bis(diphosphate) 3'-diphosphatase (EC 3.1.7.2), encoded by WP_084471126.1.
- GTP + H2O -> 2-Amino-4-hydroxy-6-(erythro-1,2,3-trihydroxypropyl)dihydropteridine triphosphate + Formate + H+ in the cytosol. GTP cyclohydrolase I (EC 3.5.4.16), encoded by WP_068045789.1.
- 2-Amino-4-hydroxy-6-(erythro-1,2,3-trihydroxypropyl)dihydropteridine triphosphate + H2O -> Dihydroneopterin monophosphate + H+ + Diphosphate in the cytosol. Dihydroneopterin triphosphate pyrophosphatase (EC 3.6.1.67), encoded by WP_040793568.1 or WP_068035008.1 or WP_068040592.1 or WP_068043498.1 or WP_068048107.1 or WP_068048210.1 or WP_068048520.1 or WP_068050247.1.
- Dihydroneopterin monophosphate + H2O -> Dihydroneopterin + Phosphate in the cytosol. Dihydroneopterin monophosphate dephosphorylase (EC 3.6.1.-), encoded by WP_040793568.1 or WP_068044785.1 or WP_068048107.1 or WP_068050247.1.
- Dihydroneopterin <-> 6-hydroxymethyl dihydropterin + Glycolaldehyde in the cytosol. Dihydroneopterin aldolase reversible (EC 4.1.2.25), encoded by WP_084471366.1.
- 6-hydroxymethyl dihydropterin + ATP -> 6-hydroxymethyl-dihydropterin pyrophosphate + AMP + H+ in the cytosol. 6-hydroxymethyl-dihydropterin pyrophosphokinase (EC 2.7.6.3), no gene assigned.
- ATP + GTP -> AMP + Guanosine 3'-diphosphate 5'-triphosphate + H+ in the cytosol. GTP diphosphokinase (EC 2.7.6.5), encoded by WP_068037391.1 or WP_084470770.1.
- Guanosine 3'-diphosphate 5'-triphosphate + H2O -> GTP + Diphosphate in the cytosol. Guanosine 3'-diphosphate 5'-triphosphate 3'-diphosphatase (EC 3.1.7.2), encoded by WP_084471126.1.
- 4-Amino-5-hydroxymethyl-2-methylpyrimidine + ATP -> 4-Amino-2-methyl-5-phosphomethylpyrimidine + ADP + H+ in the cytosol. Hydroxymethylpyrimidine kinase (ATP) (EC 2.7.1.49), encoded by WP_068044143.1.
- Chorismate <-> Isochorismate in the cytosol. Isochorismate synthase (EC 5.4.4.2), encoded by WP_068039503.1.
- H2O + Isochorismate -> 2,3-Dihydro-2,3-dihydroxybenzoate + Pyruvate in the cytosol. Isochorismatase (EC 3.3.2.1), encoded by WP_068039500.1 or WP_068048285.1.
- 2,3-Dihydro-2,3-dihydroxybenzoate + Nicotinamide adenine dinucleotide <-> 2,3-Dihydroxybenzoate + H+ + Nicotinamide adenine dinucleotide - reduced in the cytosol. 2,3-dihydro-2,3-dihydroxybenzoate dehydrogenase (EC 1.3.1.28), encoded by WP_068039507.1 or WP_068040295.1.
- 2,3-Dihydroxybenzoate + ATP + H+ -> (2,3-Dihydroxybenzoyl)adenylate + Diphosphate in the cytosol. 2,3-dihydroxybenzoate adenylate synthase (EC 2.7.7.58), encoded by WP_068036465.1 or WP_068039510.1.
- 3 (2,3-Dihydroxybenzoyl)adenylate + 3 L-seryl-AMP -> 6 AMP + Enterochelin + 9 H+ in the cytosol. Enterochelin synthase, encoded by WP_068049023.1 or WP_068050001.1.
- 3 (2,3-Dihydroxybenzoyl)adenylate + 3 L-seryl-AMP -> 6 AMP + Enterochelin + 6 H+ in the cytosol. Enterochelin synthase, encoded by WP_068050001.1.
- 2,3-Dihydroxybenzoate + ATP -> (2,3-Dihydroxybenzoyl)adenylate + Diphosphate in the cytosol. 2,3-dihydroxybenzoate adenylate synthase (EC 2.7.7.58), encoded by WP_068036465.1.
- 3-Methyl-2-oxobutanoate + H2O + 5,10-Methylenetetrahydrofolate -> 2-Dehydropantoate + 5,6,7,8-Tetrahydrofolate in the cytosol. 3-methyl-2-oxobutanoate hydroxymethyltransferase (EC 2.1.2.11), encoded by WP_068039637.1.
- 2-Dehydropantoate + H+ + Nicotinamide adenine dinucleotide phosphate - reduced -> Nicotinamide adenine dinucleotide phosphate + (R)-Pantoate in the cytosol. 2-dehydropantoate 2-reductase (EC 1.1.1.169), no gene assigned.
- H2O + Nicotinamide adenine dinucleotide -> AMP + 2 H+ + NMN in the cytosol. NAD diphosphatase (EC 3.6.1.9), encoded by WP_068042311.1 or WP_068048972.1.
- H2O + NMN -> H+ + Nicotinamide + Alpha-D-Ribose 5-phosphate in the cytosol. NMN nucleosidase (EC 3.2.2.14), no gene assigned.
- H2O + Nicotinamide -> Nicotinate + Ammonium in the cytosol. Nicotinamidase (EC 3.5.1.19), encoded by WP_068043750.1 or WP_068043866.1.
- ATP + H2O + Nicotinate + 5-Phospho-alpha-D-ribose 1-diphosphate -> ADP + Nicotinate D-ribonucleotide + Phosphate + Diphosphate in the cytosol. Nicotinic acid mononucleotide pyrophosphorylase (EC 6.3.4.21), encoded by WP_068043869.1.
- ATP + Nicotinamide adenine dinucleotide -> ADP + H+ + Nicotinamide adenine dinucleotide phosphate in the cytosol. NAD kinase (EC 2.7.1.23), encoded by WP_068047683.1.
- ATP + Deamino-NAD+ + Ammonium -> AMP + H+ + Nicotinamide adenine dinucleotide + Diphosphate in the cytosol. NAD synthase (nh3) (EC 6.3.1.5), encoded by WP_068041967.1.
- ATP + N Ribosylnicotinamide C11H15N2O5 -> ADP + H+ + NMN in the cytosol. Ribosylnicotinamide kinase (EC 2.7.1.22), encoded by WP_068038318.1.
- ATP + H+ + L-Serine <-> Diphosphate + L-seryl-AMP in the cytosol. (L-seryl)adenylate synthase, encoded by WP_084470872.1.
- Hydroxymethylglutathione + Nicotinamide adenine dinucleotide <-> S-Formylglutathione + H+ + Nicotinamide adenine dinucleotide - reduced in the cytosol. Formaldehyde dehydrogenase (EC 1.1.1, 1.1.1.284), encoded by WP_068036809.1 or WP_068040105.1.
- S-Formylglutathione + H2O -> Formate + Reduced glutathione + H+ in the cytosol. S-Formylglutathione hydralase (EC 3.1.2.12), encoded by WP_068045042.1 or WP_068045412.1 or WP_068047025.1 or WP_084471336.1.
- Formaldehyde + Reduced glutathione <-> Hydroxymethylglutathione in the cytosol. Formaldehyde glutathione ligase (spontaneous) (EC 4.4.1.22), spontaneous (no gene).